Enzyme classification > EC_2 transferases > EC_2.4 glycosyltransferase
Lactuca sativa, MapMan bin assignment (PLAZA 5.0)

Identifier: 50.2.4
Parent bin: Enzyme classification > EC_2 transferases

Genes assigned to this bin (229):
Lsat_1_v5_gn_0_12080, Lsat_1_v5_gn_0_6241, Lsat_1_v5_gn_1_100360, Lsat_1_v5_gn_1_127501, Lsat_1_v5_gn_1_25540, Lsat_1_v5_gn_1_25561, Lsat_1_v5_gn_1_25581, Lsat_1_v5_gn_1_25721, Lsat_1_v5_gn_1_25740, Lsat_1_v5_gn_1_26721, Lsat_1_v5_gn_1_3740, Lsat_1_v5_gn_1_3821, Lsat_1_v5_gn_1_50780, Lsat_1_v5_gn_1_52500, Lsat_1_v5_gn_1_52520, Lsat_1_v5_gn_1_52540, Lsat_1_v5_gn_1_52561, Lsat_1_v5_gn_1_52580, Lsat_1_v5_gn_1_70160, Lsat_1_v5_gn_1_70200, Lsat_1_v5_gn_1_70260, Lsat_1_v5_gn_1_82941, Lsat_1_v5_gn_1_83041, Lsat_1_v5_gn_1_89641, Lsat_1_v5_gn_1_89661,
Lsat_1_v5_gn_1_89681, Lsat_1_v5_gn_1_89721, Lsat_1_v5_gn_1_89761, Lsat_1_v5_gn_2_101060, Lsat_1_v5_gn_2_106741, Lsat_1_v5_gn_2_116741, Lsat_1_v5_gn_2_116781, Lsat_1_v5_gn_2_116801, Lsat_1_v5_gn_2_116861, Lsat_1_v5_gn_2_119780, Lsat_1_v5_gn_2_119861, Lsat_1_v5_gn_2_119880, Lsat_1_v5_gn_2_119980, Lsat_1_v5_gn_2_120001, Lsat_1_v5_gn_2_133400, Lsat_1_v5_gn_2_134080, Lsat_1_v5_gn_2_37141, Lsat_1_v5_gn_2_41960, Lsat_1_v5_gn_2_45920, Lsat_1_v5_gn_2_45941, Lsat_1_v5_gn_2_46001, Lsat_1_v5_gn_2_46060, Lsat_1_v5_gn_2_46080, Lsat_1_v5_gn_2_46120, Lsat_1_v5_gn_2_49081,
Lsat_1_v5_gn_2_50620, Lsat_1_v5_gn_2_60220, Lsat_1_v5_gn_2_60281, Lsat_1_v5_gn_2_63860, Lsat_1_v5_gn_2_66480, Lsat_1_v5_gn_2_66501, Lsat_1_v5_gn_2_66941, Lsat_1_v5_gn_2_67900, Lsat_1_v5_gn_2_68100, Lsat_1_v5_gn_2_68121, Lsat_1_v5_gn_2_70080, Lsat_1_v5_gn_2_70140, Lsat_1_v5_gn_2_70160, Lsat_1_v5_gn_2_79040, Lsat_1_v5_gn_2_79081, Lsat_1_v5_gn_2_79121, Lsat_1_v5_gn_2_79161, Lsat_1_v5_gn_2_79261, Lsat_1_v5_gn_2_80380, Lsat_1_v5_gn_2_83360, Lsat_1_v5_gn_2_88720, Lsat_1_v5_gn_2_90820, Lsat_1_v5_gn_2_92320, Lsat_1_v5_gn_2_92340, Lsat_1_v5_gn_2_92400,
Lsat_1_v5_gn_3_105360, Lsat_1_v5_gn_3_118880, Lsat_1_v5_gn_3_118940, Lsat_1_v5_gn_3_119381, Lsat_1_v5_gn_3_119441, Lsat_1_v5_gn_3_119700, Lsat_1_v5_gn_3_119721, Lsat_1_v5_gn_3_119740, Lsat_1_v5_gn_3_119861, Lsat_1_v5_gn_3_119900, Lsat_1_v5_gn_3_130540, Lsat_1_v5_gn_3_131120, Lsat_1_v5_gn_3_134920, Lsat_1_v5_gn_3_18921, Lsat_1_v5_gn_3_21200, Lsat_1_v5_gn_3_33121, Lsat_1_v5_gn_3_38861, Lsat_1_v5_gn_3_43161, Lsat_1_v5_gn_3_47880, Lsat_1_v5_gn_3_49640, Lsat_1_v5_gn_3_63240, Lsat_1_v5_gn_3_63860, Lsat_1_v5_gn_3_84840, Lsat_1_v5_gn_3_97620, Lsat_1_v5_gn_3_97661,
Lsat_1_v5_gn_3_97721, Lsat_1_v5_gn_3_97880, Lsat_1_v5_gn_3_98381, Lsat_1_v5_gn_4_10380, Lsat_1_v5_gn_4_129720, Lsat_1_v5_gn_4_130341, Lsat_1_v5_gn_4_130361, Lsat_1_v5_gn_4_130401, Lsat_1_v5_gn_4_130441, Lsat_1_v5_gn_4_131881, Lsat_1_v5_gn_4_152421, Lsat_1_v5_gn_4_156121, Lsat_1_v5_gn_4_159341, Lsat_1_v5_gn_4_171540, Lsat_1_v5_gn_4_171580, Lsat_1_v5_gn_4_171601, Lsat_1_v5_gn_4_18640, Lsat_1_v5_gn_4_22721, Lsat_1_v5_gn_4_23560, Lsat_1_v5_gn_4_3081, Lsat_1_v5_gn_4_3121, Lsat_1_v5_gn_4_3201, Lsat_1_v5_gn_4_32600, Lsat_1_v5_gn_4_42380, Lsat_1_v5_gn_4_48100,
Lsat_1_v5_gn_4_54580, Lsat_1_v5_gn_4_64821, Lsat_1_v5_gn_4_6701, Lsat_1_v5_gn_4_6921, Lsat_1_v5_gn_4_69800, Lsat_1_v5_gn_5_113800, Lsat_1_v5_gn_5_115000, Lsat_1_v5_gn_5_115020, Lsat_1_v5_gn_5_115100, Lsat_1_v5_gn_5_116201, Lsat_1_v5_gn_5_138141, Lsat_1_v5_gn_5_144400, Lsat_1_v5_gn_5_144460, Lsat_1_v5_gn_5_155220, Lsat_1_v5_gn_5_168241, Lsat_1_v5_gn_5_168261, Lsat_1_v5_gn_5_174540, Lsat_1_v5_gn_5_180440, Lsat_1_v5_gn_5_29260, Lsat_1_v5_gn_5_29901, Lsat_1_v5_gn_5_53400, Lsat_1_v5_gn_5_64321, Lsat_1_v5_gn_5_65600, Lsat_1_v5_gn_6_104541, Lsat_1_v5_gn_6_114381,
Lsat_1_v5_gn_6_114421, Lsat_1_v5_gn_6_116920, Lsat_1_v5_gn_6_12100, Lsat_1_v5_gn_6_28061, Lsat_1_v5_gn_6_28141, Lsat_1_v5_gn_6_28660, Lsat_1_v5_gn_6_28760, Lsat_1_v5_gn_6_28780, Lsat_1_v5_gn_6_28801, Lsat_1_v5_gn_6_28821, Lsat_1_v5_gn_6_28861, Lsat_1_v5_gn_6_28941, Lsat_1_v5_gn_6_3400, Lsat_1_v5_gn_6_41100, Lsat_1_v5_gn_6_49780, Lsat_1_v5_gn_6_97801, Lsat_1_v5_gn_6_98960, Lsat_1_v5_gn_6_99000, Lsat_1_v5_gn_6_99040, Lsat_1_v5_gn_6_99080, Lsat_1_v5_gn_6_99120, Lsat_1_v5_gn_7_19261, Lsat_1_v5_gn_7_2400, Lsat_1_v5_gn_7_52980, Lsat_1_v5_gn_7_54320,
Lsat_1_v5_gn_7_54340, Lsat_1_v5_gn_7_56941, Lsat_1_v5_gn_7_66100, Lsat_1_v5_gn_7_81460, Lsat_1_v5_gn_7_81540, Lsat_1_v5_gn_7_81581, Lsat_1_v5_gn_7_81601, Lsat_1_v5_gn_7_81641, Lsat_1_v5_gn_7_82740, Lsat_1_v5_gn_7_83821, Lsat_1_v5_gn_7_83841, Lsat_1_v5_gn_8_142361, Lsat_1_v5_gn_8_14380, Lsat_1_v5_gn_8_14400, Lsat_1_v5_gn_8_14420, Lsat_1_v5_gn_8_14480, Lsat_1_v5_gn_8_148840, Lsat_1_v5_gn_8_159861, Lsat_1_v5_gn_8_54580, Lsat_1_v5_gn_8_65360, Lsat_1_v5_gn_8_67261, Lsat_1_v5_gn_8_67301, Lsat_1_v5_gn_8_67360, Lsat_1_v5_gn_8_67381, Lsat_1_v5_gn_8_67401,
Lsat_1_v5_gn_8_67581, Lsat_1_v5_gn_8_80821, Lsat_1_v5_gn_8_96260, Lsat_1_v5_gn_9_112641, Lsat_1_v5_gn_9_112660, Lsat_1_v5_gn_9_112700, Lsat_1_v5_gn_9_112720, Lsat_1_v5_gn_9_117680, Lsat_1_v5_gn_9_12380, Lsat_1_v5_gn_9_12461, Lsat_1_v5_gn_9_13181, Lsat_1_v5_gn_9_13201, Lsat_1_v5_gn_9_13221, Lsat_1_v5_gn_9_13241, Lsat_1_v5_gn_9_16980, Lsat_1_v5_gn_9_17340, Lsat_1_v5_gn_9_24940, Lsat_1_v5_gn_9_25020, Lsat_1_v5_gn_9_25060, Lsat_1_v5_gn_9_26760, Lsat_1_v5_gn_9_26800, Lsat_1_v5_gn_9_26860, Lsat_1_v5_gn_9_30861, Lsat_1_v5_gn_9_33741, Lsat_1_v5_gn_9_34661,
Lsat_1_v5_gn_9_40541, Lsat_1_v5_gn_9_56880, Lsat_1_v5_gn_9_56980, Lsat_1_v5_gn_9_80320
